Organism: Manihot esculenta
Source: MapMan bin assignment (MapMan store resource 540)

Genes assigned to this bin (1):
- LOC110608486 (uncharacterized LOC110608486)

MapMan bin: Photosynthesis > photophosphorylation > cytochrome b6/f complex > assembly > assembly factor (HCF222)
Identifier: 1.1.2.9.4
Parent bin: Photosynthesis > photophosphorylation > cytochrome b6/f complex > assembly
